One subsystem of EMBL GEMs Hamadaea tsunoensis DSM 44101, a genome-scale metabolic model of Hamadaea tsunoensis DSM 44101: 3 reactions and 3 genes.
The model file names no subsystems; reactions are grouped by the subsystem or pathway that their identifiers have in BiGG, VMH, KEGG or MetaCyc, so a group may be only a fragment of its pathway.

1. Glycolate oxidase, EC 1.1.3.15
   Glycolate + O2 -> Glyoxylate + Hydrogen peroxide  (cytosol)
   Genes: WP_084557031.1

2. Glyoxylate oxidase
   Glyoxylate + H2O + NAD+ -> 2 H+ + NADH + Oxalate  (cytosol)
   Genes: WP_027342616.1

3. Glycine oxidase, EC 1.4.3.19, 1.4.3.3
   Glycine + H2O + O2 -> Glyoxylate + Hydrogen peroxide + Ammonium  (cytosol)
   Genes: WP_027343999.1

Subsystem: Glyoxylate and dicarboxylate metabolism